MapMan bin: Carbohydrate metabolism > starch metabolism > biosynthesis > plastidial phosphoglucose isomerase
Species: Magnolia biondii
Database: MapMan bin assignment (PLAZA 5.0)
Identifier: 3.2.2.1
Parent bin: Carbohydrate metabolism > starch metabolism > biosynthesis

Genes assigned to this bin (1):
- MBI06_g36047_MAGBIO
